MapMan bin: Vesicle trafficking > multi-pathway trafficking regulation > vesicle tethering > Golgin-mediated tethering
Species: Arabidopsis thaliana
Database: MapMan bin assignment (MapMan store resource 532)
Identifier: 22.5.2.10
Parent bin: Vesicle trafficking > multi-pathway trafficking regulation > vesicle tethering
Child terms with annotated genes: Vesicle trafficking > multi-pathway trafficking regulation > vesicle tethering > Golgin-mediated tethering > golgin (GRIP) (1); Vesicle trafficking > multi-pathway trafficking regulation > vesicle tethering > Golgin-mediated tethering > golgin (CASP) (1); Vesicle trafficking > multi-pathway trafficking regulation > vesicle tethering > Golgin-mediated tethering > golgin (GC1) (1); Vesicle trafficking > multi-pathway trafficking regulation > vesicle tethering > Golgin-mediated tethering > golgin (GC2) (1); Vesicle trafficking > multi-pathway trafficking regulation > vesicle tethering > Golgin-mediated tethering > golgin (GC3/GC4) (2); Vesicle trafficking > multi-pathway trafficking regulation > vesicle tethering > Golgin-mediated tethering > golgin (GC5/TMF) (1); Vesicle trafficking > multi-pathway trafficking regulation > vesicle tethering > Golgin-mediated tethering > golgin (GC6) (1)

Vesicle trafficking > multi-pathway trafficking regulation > vesicle tethering > Golgin-mediated tethering > golgin (GRIP) (1):
ATGRIP

Vesicle trafficking > multi-pathway trafficking regulation > vesicle tethering > Golgin-mediated tethering > golgin (CASP) (1):
CASP

Vesicle trafficking > multi-pathway trafficking regulation > vesicle tethering > Golgin-mediated tethering > golgin (GC1) (1):
GC1

Vesicle trafficking > multi-pathway trafficking regulation > vesicle tethering > Golgin-mediated tethering > golgin (GC2) (1):
- GC2 (golgin Putative 2)

Vesicle trafficking > multi-pathway trafficking regulation > vesicle tethering > Golgin-mediated tethering > golgin (GC3/GC4) (2):
- GC4 (golgin Putative 4)
- GDAP1 (GRIP-related ARF-binding domain-containing protein 1)

Vesicle trafficking > multi-pathway trafficking regulation > vesicle tethering > Golgin-mediated tethering > golgin (GC5/TMF) (1):
GC5

Vesicle trafficking > multi-pathway trafficking regulation > vesicle tethering > Golgin-mediated tethering > golgin (GC6) (1):
GC6
